Malonyl-CoA biosynthesis in Methylobrevis pamukkalensis

Class: Lipid metabolism. Proteins placed by automatic annotation (unreviewed entries).

Sub-pathway: malonyl-CoA from acetyl-CoA
Step 1 of 1: biotin carboxylase (EC 6.3.4.14). Genes: accC (A6302_02974, A0A1E3H1Q3)
  N(6)-biotinyl-L-lysyl-[protein] + hydrogencarbonate + ATP = N(6)-carboxybiotinyl-L-lysyl-[protein] + ADP + phosphate + H(+) [RHEA:13501]
Step 1 of 1: acetyl-CoA carboxytransferase (EC 2.1.3.15). Genes: accA (A6302_03669, A0A1E3GY63)
  N(6)-carboxybiotinyl-L-lysyl-[protein] + acetyl-CoA = N(6)-biotinyl-L-lysyl-[protein] + malonyl-CoA [RHEA:54728]
